Pathway: Vancomycin resistance - Oceanobacillus iheyensis
KEGG pathway oih01502
Organism: Oceanobacillus iheyensis (Prokaryotes > Bacteria > Bacilli > Oceanobacillus)
Derived from the reference map by orthology, which does not show that the pathway is active here.
Class: Human Diseases > Drug resistance: antimicrobial

Genes
ddlA (OB1306): D-alanine-D-alanine ligase A [K01921; EC 6.3.2.4]
OB3226: D-alanine racemase [K01775; EC 5.1.1.1]
OB3149: alanine racemase [K01775; EC 5.1.1.1]
murF (OB1467): UDP-N-acetylmuramoylalanyl-D-glutamyl-2,6-diaminopimelate-D-alanyl-D-alanyl ligase (EC 6.3.2.15) [K01929; EC 6.3.2.10]
mraY (OB1468): phospho-N-acetylmuramoyl-pentapeptide transferase [K01000; EC 2.7.8.13]
murG (OB1093): undecaprenyl-PP-MurNAc-pentapeptide-UDPGlcNAc GlcNAc transferase [K02563; EC 2.4.1.227]
OB0530: carboxypeptidase [K07260; EC 3.4.17.14]
